Organism: Brassica napus
Source: MapMan bin assignment (PLAZA 5.0)

Class-C-I (12):
A10p16950 C03p13340 C04p58650 A06p20970 C04p21340 A02p06930 C03p70550 A04p22510 A05p15890 C02p12230 A05p15900 A03p11530

Class-PX (2):
A04p10840 C04p44590

Class-P (2):
A01p19110, C01p24030

Class-ER (4):
C03p34910 A03p28880 C06p12430 A09p32850

Class-C-II (6):
A10p25740, C03p06180, C02p05570, A03p05360, A02p01340, C09p64820

Class-C-III (2):
A08p01270, C03p91930

Class-C-V (4):
A01p13170, A08p15500, C01p15870, C03p83830

Class-C-VI (4):
A02p10120, A10p11950, C02p16810, C09p45040

Class-C-VII (7):
C07p30530, A06p45440, C07p31240, A02p30520, C03p42220, A06p44940, C02p48100

Class-M-I (3):
A01p16470 A03p16190 C01p20640

Class-M-II (2):
A06p01780, C06p07980

MapMan bin: Protein homeostasis > protein quality control > smallHsp holdase chaperone activities
Identifier: 19.1.8
Parent bin: Protein homeostasis > protein quality control
Child terms with annotated genes: Protein homeostasis > protein quality control > smallHsp holdase chaperone activities > class-C-I protein (12); Protein homeostasis > protein quality control > smallHsp holdase chaperone activities > class-PX protein (2); Protein homeostasis > protein quality control > smallHsp holdase chaperone activities > class-P protein (2); Protein homeostasis > protein quality control > smallHsp holdase chaperone activities > class-ER protein (4); Protein homeostasis > protein quality control > smallHsp holdase chaperone activities > class-C-II protein (6); Protein homeostasis > protein quality control > smallHsp holdase chaperone activities > class-C-III protein (2); Protein homeostasis > protein quality control > smallHsp holdase chaperone activities > class-C-V protein (4); Protein homeostasis > protein quality control > smallHsp holdase chaperone activities > class-C-VI protein (4); Protein homeostasis > protein quality control > smallHsp holdase chaperone activities > class-C-VII protein (7); Protein homeostasis > protein quality control > smallHsp holdase chaperone activities > class-M-I protein (3); Protein homeostasis > protein quality control > smallHsp holdase chaperone activities > class-M-II protein (2)
